Lipoprotein biosynthesis (diacylglyceryl transfer) in Gillisia hiemivivida

Class: Protein modification. Proteins placed by automatic annotation (unreviewed entries).

Member: phosphatidylglycerol--prolipoprotein diacylglyceryl transferase (EC 2.5.1.145). Genes: lgt (ES724_16160, A0A5C6ZSM9)
  L-cysteinyl-[prolipoprotein] + a 1,2-diacyl-sn-glycero-3-phospho-(1'-sn-glycerol) = an S-1,2-diacyl-sn-glyceryl-L-cysteinyl-[prolipoprotein] + sn-glycerol 1-phosphate + H(+) [RHEA:56712]
